# Glycolysis / Gluconeogenesis - Mycteria americana (wood stork)
KEGG pathway mame00010
Organism: Mycteria americana (wood stork) (Eukaryotes > Animals > Birds > other Neoaves)
Genes are placed on KEGG's reference pathway by orthology. The organism may not use every step.
Only part of this genome's gene assignments is listed here.
Class: Metabolism > Carbohydrate metabolism

Glycolysis is the process of converting glucose into pyruvate and generating small amounts of ATP (energy) and NADH (reducing power). It is a central pathway that produces important precursor metabolites: six-carbon compounds of glucose-6P and fructose-6P and three-carbon compounds of glycerone-P, glyceraldehyde-3P, glycerate-3P, phosphoenolpyruvate, and pyruvate. Acetyl-CoA, another important precursor metabolite, is produced by oxidative decarboxylation of pyruvate. When the enzyme genes of this pathway are examined in completely sequenced genomes, the reaction steps of three-carbon compounds from glycerone-P to pyruvate form a conserved core module, which is found in almost all organisms and which sometimes contains operon structures in bacterial genomes. Gluconeogenesis is a synthesis pathway of glucose from noncarbohydrate precursors. It is essentially a reversal of glycolysis with minor variations of alternative paths.

## Glycolysis (Embden-Meyerhof pathway), glucose => pyruvate (module M00001, complete in this genome)
Step 1: alpha-D-Glucose => alpha-D-Glucose 6-phosphate. ATP + alpha-D-Glucose <=> ADP + alpha-D-Glucose 6-phosphate (R01786, EC 2.7.1.1, 2.7.1.2). Catalysed by hexokinase: HK1 (142411438), 142411439, HK3 (142413603), HK2 (142420151); glucokinase: GCK (142420161). Alternatively: alpha-D-Glucose + ADP <=> alpha-D-Glucose 6-phosphate + AMP (R09085, EC 2.7.1.147). Catalysed by ADP-dependent glucokinase: ADPGK (142411545).
Step 2: alpha-D-Glucose 6-phosphate <=> D-Fructose 6-phosphate (R13199, EC 5.3.1.9). Catalysed by glucose-6-phosphate isomerase: GPI (142413995).
Step 3: D-Fructose 6-phosphate => D-Fructose 1,6-bisphosphate. ATP + D-Fructose 6-phosphate <=> ADP + D-Fructose 1,6-bisphosphate (R00756, EC 2.7.1.11). Catalysed by 6-phosphofructokinase 1: PFKP (142405302), PFKL (142412423), PFKM (142421091).
Step 4: D-Fructose 1,6-bisphosphate <=> Glycerone phosphate + D-Glyceraldehyde 3-phosphate (R01068, EC 4.1.2.13). Catalysed by fructose-bisphosphate aldolase, class I: ALDOC (142417315), ALDOB (142422013).
Step 5: Glycerone phosphate <=> D-Glyceraldehyde 3-phosphate. D-Glyceraldehyde 3-phosphate <=> Glycerone phosphate (R01015, EC 5.3.1.1). Catalysed by triosephosphate isomerase (TIM): TPI1 (142414020).
Step 6: D-Glyceraldehyde 3-phosphate <=> 3-Phospho-D-glyceroyl phosphate. D-Glyceraldehyde 3-phosphate + Orthophosphate + NAD+ <=> 3-Phospho-D-glyceroyl phosphate + NADH + H+ (R01061, EC 1.2.1.12). Catalysed by glyceraldehyde 3-phosphate dehydrogenase (phosphorylating): GAPDH (142414278).
Step 7: 3-Phospho-D-glyceroyl phosphate <=> 3-Phospho-D-glycerate. ATP + 3-Phospho-D-glycerate <=> ADP + 3-Phospho-D-glyceroyl phosphate (R01512, EC 2.7.2.3). Catalysed by phosphoglycerate kinase: PGK1 (142415028).
Step 8: 3-Phospho-D-glycerate <=> 2-Phospho-D-glycerate. 2-Phospho-D-glycerate <=> 3-Phospho-D-glycerate (R01518, EC 5.4.2.11). Catalysed by 2,3-bisphosphoglycerate-dependent phosphoglycerate mutase: PGAM1 (142411208); bisphosphoglycerate/phosphoglycerate mutase: BPGM (142411414).
Step 9: 2-Phospho-D-glycerate <=> Phosphoenolpyruvate. 2-Phospho-D-glycerate <=> Phosphoenolpyruvate + H2O (R00658, EC 4.2.1.11). Catalysed by enolase 1/2/3: ENO2 (142413943), ENO1 (142418646); enolase 4: ENO4 (142411128).
Step 10: Phosphoenolpyruvate => Pyruvate. ATP + Pyruvate <=> ADP + Phosphoenolpyruvate (R00200, EC 2.7.1.40). Catalysed by pyruvate kinase: PKM (142411543).

## Gluconeogenesis, oxaloacetate => fructose-6P (module M00003, complete in this genome)
Step 1: Oxaloacetate => Phosphoenolpyruvate. GTP + Oxaloacetate <=> GDP + Phosphoenolpyruvate + CO2 (R00431, EC 4.1.1.32). Catalysed by phosphoenolpyruvate carboxykinase (GTP): 142403448, PCK1 (142417007). Alternatively: ITP + Oxaloacetate <=> IDP + Phosphoenolpyruvate + CO2 (R00726, EC 4.1.1.32). Catalysed by phosphoenolpyruvate carboxykinase (GTP): 142403448, PCK1.
Step 2: Phosphoenolpyruvate <=> 2-Phospho-D-glycerate. Reaction R00658 (ENO2, ENO1, ENO4), as in step 9 of module M00001.
Step 3: 2-Phospho-D-glycerate <=> 3-Phospho-D-glycerate. Reaction R01518 (PGAM1, BPGM), as in step 8 of module M00001.
Step 4: 3-Phospho-D-glycerate <=> 3-Phospho-D-glyceroyl phosphate. Reaction R01512 (PGK1), as in step 7 of module M00001.
Step 5: 3-Phospho-D-glyceroyl phosphate <=> D-Glyceraldehyde 3-phosphate. Reaction R01061 (GAPDH), as in step 6 of module M00001.
Step 6: D-Glyceraldehyde 3-phosphate <=> Glycerone phosphate. Reaction R01015 (TPI1), as in step 5 of module M00001.
Step 7: Glycerone phosphate + D-Glyceraldehyde 3-phosphate <=> D-Fructose 1,6-bisphosphate. Reaction R01068 (ALDOC, ALDOB), as in step 4 of module M00001.
Step 8: D-Fructose 1,6-bisphosphate => D-Fructose 6-phosphate. Reaction R00762.

## Pyruvate oxidation, pyruvate => acetyl-CoA (module M00307, complete in this genome)
Step 1: Pyruvate + Thiamin diphosphate => 2-(alpha-Hydroxyethyl)thiamine diphosphate. Pyruvate + Thiamin diphosphate <=> 2-(alpha-Hydroxyethyl)thiamine diphosphate + CO2 (R00014, EC 1.2.4.1). Catalysed by pyruvate dehydrogenase E1 component subunit alpha: PDHA1 (142418965); pyruvate dehydrogenase E1 component subunit beta: PDHB (142415705).
Step 2: 2-(alpha-Hydroxyethyl)thiamine diphosphate + Enzyme N6-(lipoyl)lysine <=> [Dihydrolipoyllysine-residue acetyltransferase] S-acetyldihydrolipoyllysine + Thiamin diphosphate (R03270, EC 1.2.4.1). Catalysed by pyruvate dehydrogenase E1 component subunit alpha: PDHA1; pyruvate dehydrogenase E1 component subunit beta: PDHB.
Step 3: [Dihydrolipoyllysine-residue acetyltransferase] S-acetyldihydrolipoyllysine <=> Acetyl-CoA + Enzyme N6-(dihydrolipoyl)lysine. Acetyl-CoA + Enzyme N6-(dihydrolipoyl)lysine <=> CoA + [Dihydrolipoyllysine-residue acetyltransferase] S-acetyldihydrolipoyllysine (R02569, EC 2.3.1.12). Catalysed by pyruvate dehydrogenase E2 component (dihydrolipoyllysine-residue acetyltransferase): DLAT (142418885).
- Alternative to steps 1-3: Pyruvate => Acetyl-CoA. Pyruvate + CoA + NAD+ <=> Acetyl-CoA + CO2 + NADH + H+ (R00209, EC 1.2.1.104). Catalysed by pyruvate dehydrogenase E1 component subunit alpha: PDHA1; pyruvate dehydrogenase E1 component subunit beta: PDHB; dihydrolipoyl dehydrogenase: DLD (142404965); pyruvate dehydrogenase E2 component (dihydrolipoyllysine-residue acetyltransferase): DLAT.
Step 4: Enzyme N6-(dihydrolipoyl)lysine <=> Enzyme N6-(lipoyl)lysine. Enzyme N6-(dihydrolipoyl)lysine + NAD+ <=> Enzyme N6-(lipoyl)lysine + NADH + H+ (R07618, EC 1.8.1.4). Catalysed by dihydrolipoyl dehydrogenase: DLD.

## Further reactions
- alpha-D-Glucose <=> beta-D-Glucose (R01602, EC 5.1.3.3). Catalysed by aldose 1-epimerase: GALM (142407347).
- beta-D-Glucose => beta-D-Glucose 6-phosphate. ATP + beta-D-Glucose <=> ADP + beta-D-Glucose 6-phosphate (R01600, EC 2.7.1.1, 2.7.1.2). Catalysed by hexokinase: HK1, 142411439, HK3, HK2; glucokinase: GCK.
- beta-D-Glucose <=> beta-D-Glucose 6-phosphate. beta-D-Glucose + ADP <=> beta-D-Glucose 6-phosphate + AMP (R09086, EC 2.7.1.147). Catalysed by ADP-dependent glucokinase: ADPGK.
- alpha-D-Glucose 6-phosphate => alpha-D-Glucose. alpha-D-Glucose 6-phosphate + H2O <=> alpha-D-Glucose + Orthophosphate (R01788, EC 3.1.3.9). Catalysed by glucose-6-phosphatase: G6PC2 (142414705), G6PC3 (142419797), G6PC1 (142419817).
- alpha-D-Glucose 6-phosphate <=> beta-D-Glucose 6-phosphate (R02739, EC 5.3.1.9). Catalysed by glucose-6-phosphate isomerase: GPI.
- alpha-D-Glucose 6-phosphate <=> beta-D-Fructose 6-phosphate (R02740, EC 5.3.1.9). Catalysed by glucose-6-phosphate isomerase: GPI.
- 3-Phospho-D-glyceroyl phosphate <=> 2,3-Bisphospho-D-glycerate (R01662, EC 5.4.2.4). Catalysed by bisphosphoglycerate/phosphoglycerate mutase: BPGM.
- 2,3-Bisphospho-D-glycerate <=> 3-Phospho-D-glycerate. 2,3-Bisphospho-D-glycerate + Protein histidine <=> 3-Phospho-D-glycerate + Protein N(tau)-phospho-L-histidine (R01516, EC 5.4.2.11). Catalysed by bisphosphoglycerate/phosphoglycerate mutase: BPGM.
- 2,3-Bisphospho-D-glycerate => 2-Phospho-D-glycerate. 2,3-Bisphospho-D-glycerate + H2O <=> 2-Phospho-D-glycerate + Orthophosphate (R09532, EC 3.1.3.80). Catalysed by multiple inositol-polyphosphate phosphatase / 2,3-bisphosphoglycerate 3-phosphatase: MINPP1 (142411483).
- Acetate => Acetyl-CoA. ATP + Acetate + CoA <=> AMP + Diphosphate + Acetyl-CoA (R00235, EC 6.2.1.1). Catalysed by acetyl-CoA synthetase: ACSS1 (142407308), 142410521, ACSS2 (142416842).
- Acetaldehyde <=> Acetate. Acetaldehyde + NAD+ + H2O <=> Acetate + NADH + H+ (R00710, EC 1.2.1.3). Catalysed by aldehyde dehydrogenase (NAD+): ALDH16A1 (142403233), ALDH2 (142416479), 142417284; aldehyde dehydrogenase family 9 member A1: ALDH9A1 (142412541); aldehyde dehydrogenase family 7 member A1: ALDH7A1 (142421913).
- Acetaldehyde <=> Acetate. Acetaldehyde + NADP+ + H2O <=> Acetate + NADPH + H+ (R00711, EC 1.2.1.5). Catalysed by aldehyde dehydrogenase (NAD(P)+): 142409997.
- (S)-Lactate <=> Pyruvate. (S)-Lactate + NAD+ <=> Pyruvate + NADH + H+ (R00703, EC 1.1.1.27). Catalysed by L-lactate dehydrogenase: 142410202, LDHB (142411957).
- Ethanol <=> Acetaldehyde. Ethanol + NADP+ <=> Acetaldehyde + NADPH + H+ (R00746, EC 1.1.1.2). Catalysed by alcohol dehydrogenase (NADP+): AKR1A1 (142412823).
- Ethanol <=> Acetaldehyde. Ethanol + NAD+ <=> Acetaldehyde + NADH + H+ (R00754, EC 1.1.1.1). Catalysed by S-(hydroxymethyl)glutathione dehydrogenase / alcohol dehydrogenase: 142409289; alcohol dehydrogenase 1/7: 142408702.
- D-Glucose 1-phosphate <=> alpha-D-Glucose 6-phosphate (R00959, EC 5.4.2.2). Catalysed by phosphoglucomutase: PGM1 (142412937); phosphoglucomutase / phosphopentomutase: PGM2 (142409000).

## Modules complete in this genome
- Glycolysis, core module involving three-carbon compounds (M00002)
- Gluconeogenesis, oxaloacetate => fructose-6P (M00003)
- Glycolysis (Embden-Meyerhof pathway), glucose => pyruvate (M00001)
- Pyruvate oxidation, pyruvate => acetyl-CoA (M00307)
